Organism: Saimiri boliviensis boliviensis. Proteins placed by automatic annotation (unreviewed entries).

Sub-pathway: 5-aminolevulinate from glycine
Step 1 of 1: 5-aminolevulinate synthase (EC 2.3.1.37). Genes: ENSSBOG00000030120.1 (A0A2K6U690)
  succinyl-CoA + glycine + H(+) = 5-aminolevulinate + CO2 + CoA [RHEA:12921]

Sub-pathway: coproporphyrinogen-III from 5-aminolevulinate
Step 1 of 4: porphobilinogen synthase (EC 4.2.1.24). Genes: ENSSBOG00000032126.1 (A0A2K6UJ11)
  2 5-aminolevulinate = porphobilinogen + 2 H2O + H(+) [RHEA:24064]
Step 2 of 4: hydroxymethylbilane synthase (EC 2.5.1.61). Genes: ENSSBOG00000021275.1 (A0A2K6SN87)
  4 porphobilinogen + H2O = hydroxymethylbilane + 4 NH4(+) [RHEA:13185]
Step 3 of 4: uroporphyrinogen-III synthase (EC 4.2.1.75). Genes: ENSSBOG00000032791.1 (A0A2K6UMU3)
  hydroxymethylbilane = uroporphyrinogen III + H2O [RHEA:18965]
Step 4 of 4: uroporphyrinogen decarboxylase (EC 4.1.1.37). Genes: ENSSBOG00000020292.1 (A0A2K6SH42)
  uroporphyrinogen III + 4 H(+) = coproporphyrinogen III + 4 CO2 [RHEA:19865]
  uroporphyrinogen I + 4 H(+) = coproporphyrinogen I + 4 CO2 [RHEA:31239]

Sub-pathway: protoporphyrinogen-IX from coproporphyrinogen-III (O2 route)
Step 1 of 1: coproporphyrinogen oxidase (EC 1.3.3.3). Genes: ENSSBOG00000015923.1 (A0A2K6S740)
  coproporphyrinogen III + O2 + 2 H(+) = protoporphyrinogen IX + 2 CO2 + 2 H2O [RHEA:18257]

Sub-pathway: protoporphyrin-IX from protoporphyrinogen-IX
Step 1 of 1: protoporphyrinogen oxidase (EC 1.3.3.4). Genes: ENSSBOG00000027117.1 (A0A2K6TND7)
  protoporphyrinogen IX + 3 O2 = protoporphyrin IX + 3 H2O2 [RHEA:25576]

Pathway: protoporphyrin-IX biosynthesis (porphyrin-containing compound metabolism) in Saimiri boliviensis boliviensis.
